A KEGG organism pathway
Organism: Mannheimia pernigra 17CN0883 (Prokaryotes > Bacteria > other Gammaproteobacteria > Mannheimia)
Derived from the reference map by orthology, which does not show that the pathway is active here.

Reactions
  trans-3-Chloro-2-propene-1-ol => trans-3-Chloroallyl aldehyde. trans-3-Chloro-2-propene-1-ol + NAD+ <=> trans-3-Chloroallyl aldehyde + NADH + H+ (R05233, EC 1.1.1.1). Catalysed by acetaldehyde dehydrogenase / alcohol dehydrogenase: adhE (HV560_06025).
  cis-3-Chloro-2-propene-1-ol => cis-3-Chloroallyl aldehyde. cis-3-Chloro-2-propene-1-ol + NAD+ <=> cis-3-Chloroallyl aldehyde + NADH + H+ (R05234, EC 1.1.1.1). Catalysed by acetaldehyde dehydrogenase / alcohol dehydrogenase: adhE.

This pathway is Chloroalkane and chloroalkene degradation - Mannheimia pernigra 17CN0883.
KEGG pathway mpeg00625
Class: Metabolism > Xenobiotics biodegradation and metabolism
